A KEGG organism pathway
Organism: Paracoccus versutus (Prokaryotes > Bacteria > Alphaproteobacteria > Paracoccus)
Genes are placed on KEGG's reference pathway by orthology. The organism may not use every step.

[Reaction sequence 1]
(1) alpha-D-Glucose => alpha-D-Glucose 6-phosphate. ATP + alpha-D-Glucose <=> ADP + alpha-D-Glucose 6-phosphate (R01786, EC 2.7.1.2). Catalysed by glucokinase: E3U25_20780.
(2) alpha-D-Glucose 6-phosphate <=> D-Fructose 6-phosphate (R13199, EC 5.3.1.9). Catalysed by glucose-6-phosphate isomerase: E3U25_23695.
(3) D-Fructose 6-phosphate => D-Fructose 1,6-bisphosphate. ATP + D-Fructose 6-phosphate <=> ADP + D-Fructose 1,6-bisphosphate (R00756, EC 2.7.1.11). Catalysed by 6-phosphofructokinase 2: E3U25_23525.
(4) D-Fructose 1,6-bisphosphate <=> Glycerone phosphate + D-Glyceraldehyde 3-phosphate (R01068, EC 4.1.2.13). Catalysed by fructose-bisphosphate aldolase, class II: E3U25_12315; fructose-bisphosphate aldolase, class I: E3U25_04275.
(5) Glycerone phosphate <=> D-Glyceraldehyde 3-phosphate. D-Glyceraldehyde 3-phosphate <=> Glycerone phosphate (R01015, EC 5.3.1.1). Catalysed by triosephosphate isomerase (TIM): E3U25_04145.
(6) D-Glyceraldehyde 3-phosphate <=> 3-Phospho-D-glyceroyl phosphate. D-Glyceraldehyde 3-phosphate + Orthophosphate + NAD+ <=> 3-Phospho-D-glyceroyl phosphate + NADH + H+ (R01061, EC 1.2.1.12). Catalysed by glyceraldehyde 3-phosphate dehydrogenase (phosphorylating): gap (E3U25_09795).
(7) 3-Phospho-D-glyceroyl phosphate <=> 3-Phospho-D-glycerate. ATP + 3-Phospho-D-glycerate <=> ADP + 3-Phospho-D-glyceroyl phosphate (R01512, EC 2.7.2.3). Catalysed by phosphoglycerate kinase: E3U25_04265.
(8) 3-Phospho-D-glycerate <=> 2-Phospho-D-glycerate. 2-Phospho-D-glycerate <=> 3-Phospho-D-glycerate (R01518, EC 5.4.2.12). Catalysed by 2,3-bisphosphoglycerate-independent phosphoglycerate mutase: E3U25_21585.
(9) 2-Phospho-D-glycerate <=> Phosphoenolpyruvate. 2-Phospho-D-glycerate <=> Phosphoenolpyruvate + H2O (R00658, EC 4.2.1.11). Catalysed by enolase 1/2/3: E3U25_06360.
(10) Phosphoenolpyruvate => Pyruvate. ATP + Pyruvate <=> ADP + Phosphoenolpyruvate (R00200, EC 2.7.1.40). Catalysed by pyruvate kinase: pyk (E3U25_17105).

[Reaction sequence 2]
(1) Oxaloacetate => Phosphoenolpyruvate. ATP + Oxaloacetate <=> ADP + Phosphoenolpyruvate + CO2 (R00341, EC 4.1.1.49). Catalysed by phosphoenolpyruvate carboxykinase (ATP): E3U25_10320.
(2) Phosphoenolpyruvate <=> 2-Phospho-D-glycerate. Reaction R00658 (E3U25_06360), as in step 9 of reaction sequence 1.
(3) 2-Phospho-D-glycerate <=> 3-Phospho-D-glycerate. Reaction R01518 (E3U25_21585), as in step 8 of reaction sequence 1.
(4) 3-Phospho-D-glycerate <=> 3-Phospho-D-glyceroyl phosphate. Reaction R01512 (E3U25_04265), as in step 7 of reaction sequence 1.
(5) 3-Phospho-D-glyceroyl phosphate <=> D-Glyceraldehyde 3-phosphate. Reaction R01061 (gap), as in step 6 of reaction sequence 1.
(6) D-Glyceraldehyde 3-phosphate <=> Glycerone phosphate. Reaction R01015 (E3U25_04145), as in step 5 of reaction sequence 1.
(7) Glycerone phosphate + D-Glyceraldehyde 3-phosphate <=> D-Fructose 1,6-bisphosphate. Reaction R01068 (E3U25_12315, E3U25_04275), as in step 4 of reaction sequence 1.
(8) D-Fructose 1,6-bisphosphate => D-Fructose 6-phosphate. D-Fructose 1,6-bisphosphate + H2O <=> D-Fructose 6-phosphate + Orthophosphate (R00762, EC 3.1.3.11). Catalysed by fructose-1,6-bisphosphatase I: E3U25_12330; fructose-1,6-bisphosphatase II / sedoheptulose-1,7-bisphosphatase: glpX (E3U25_04565).

[Reaction sequence 3]
(1) Pyruvate + Thiamin diphosphate => 2-(alpha-Hydroxyethyl)thiamine diphosphate. Pyruvate + Thiamin diphosphate <=> 2-(alpha-Hydroxyethyl)thiamine diphosphate + CO2 (R00014, EC 1.2.4.1). Catalysed by pyruvate dehydrogenase E1 component subunit alpha: pdhA (E3U25_03845); pyruvate dehydrogenase E1 component subunit beta: E3U25_03840.
(2) 2-(alpha-Hydroxyethyl)thiamine diphosphate + Enzyme N6-(lipoyl)lysine <=> [Dihydrolipoyllysine-residue acetyltransferase] S-acetyldihydrolipoyllysine + Thiamin diphosphate (R03270, EC 1.2.4.1). Catalysed by pyruvate dehydrogenase E1 component subunit alpha: pdhA; pyruvate dehydrogenase E1 component subunit beta: E3U25_03840.
(3) [Dihydrolipoyllysine-residue acetyltransferase] S-acetyldihydrolipoyllysine <=> Acetyl-CoA + Enzyme N6-(dihydrolipoyl)lysine. Acetyl-CoA + Enzyme N6-(dihydrolipoyl)lysine <=> CoA + [Dihydrolipoyllysine-residue acetyltransferase] S-acetyldihydrolipoyllysine (R02569, EC 2.3.1.12). Catalysed by pyruvate dehydrogenase E2 component (dihydrolipoyllysine-residue acetyltransferase): E3U25_03835.
  Alternative to steps 1-3: Pyruvate => Acetyl-CoA. Pyruvate + CoA + NAD+ <=> Acetyl-CoA + CO2 + NADH + H+ (R00209, EC 1.2.1.104). Catalysed by pyruvate dehydrogenase E1 component subunit alpha: pdhA; pyruvate dehydrogenase E1 component subunit beta: E3U25_03840; dihydrolipoyl dehydrogenase: lpdA (E3U25_22125), lpdA (E3U25_22545); pyruvate dehydrogenase E2 component (dihydrolipoyllysine-residue acetyltransferase): E3U25_03835.
(4) Enzyme N6-(dihydrolipoyl)lysine <=> Enzyme N6-(lipoyl)lysine. Enzyme N6-(dihydrolipoyl)lysine + NAD+ <=> Enzyme N6-(lipoyl)lysine + NADH + H+ (R07618, EC 1.8.1.4). Catalysed by dihydrolipoyl dehydrogenase: lpdA.

[Further reactions]
  alpha-D-Glucose <=> beta-D-Glucose (R01602, EC 5.1.3.3). Catalysed by aldose 1-epimerase: E3U25_20430.
  beta-D-Glucose => beta-D-Glucose 6-phosphate. ATP + beta-D-Glucose <=> ADP + beta-D-Glucose 6-phosphate (R01600, EC 2.7.1.2). Catalysed by glucokinase: E3U25_20780.
  alpha-D-Glucose 6-phosphate <=> beta-D-Glucose 6-phosphate (R02739, EC 5.3.1.9). Catalysed by glucose-6-phosphate isomerase: E3U25_23695.
  alpha-D-Glucose 6-phosphate <=> beta-D-Fructose 6-phosphate (R02740, EC 5.3.1.9). Catalysed by glucose-6-phosphate isomerase: E3U25_23695.
  Pyruvate <=> Phosphoenolpyruvate. ATP + Pyruvate + Orthophosphate <=> AMP + Phosphoenolpyruvate + Diphosphate (R00206, EC 2.7.9.1). Catalysed by pyruvate, orthophosphate dikinase: E3U25_22075.
  Acetyl-CoA => Acetate. ATP + Acetate + CoA <=> ADP + Acetyl-CoA + Orthophosphate (R00229, EC 6.2.1.13). Catalysed by acetate---CoA ligase (ADP-forming): E3U25_00670.
  Acetate => Acetyl-CoA. ATP + Acetate + CoA <=> AMP + Diphosphate + Acetyl-CoA (R00235, EC 6.2.1.1). Catalysed by acetyl-CoA synthetase: E3U25_00290, E3U25_00350, acs (E3U25_07600), E3U25_08665, E3U25_10030, acs (E3U25_11375).
  Acetaldehyde <=> Acetate. Acetaldehyde + NAD+ + H2O <=> Acetate + NADH + H+ (R00710, EC 1.2.1.3). Catalysed by aldehyde dehydrogenase (NAD+): E3U25_00605, E3U25_03370, E3U25_03875, E3U25_05970, E3U25_08725, E3U25_12470, E3U25_12670, E3U25_12680, E3U25_12710, E3U25_19460, E3U25_20410.
  Acetaldehyde <=> Acetate. Acetaldehyde + NADP+ + H2O <=> Acetate + NADPH + H+ (R00711, EC 1.2.1.-). Catalysed by aldehyde dehydrogenase: E3U25_17800.
  Ethanol <=> Acetaldehyde. Ethanol + NADP+ <=> Acetaldehyde + NADPH + H+ (R00746, EC 1.1.1.2). Catalysed by alcohol dehydrogenase (NADP+): E3U25_05480.
  Ethanol <=> Acetaldehyde. Ethanol + NAD+ <=> Acetaldehyde + NADH + H+ (R00754, EC 1.1.1.1). Catalysed by S-(hydroxymethyl)glutathione dehydrogenase / alcohol dehydrogenase: E3U25_19930; alcohol dehydrogenase, propanol-preferring: E3U25_07565, adhP (E3U25_17805).
  D-Glucose 1-phosphate <=> alpha-D-Glucose 6-phosphate (R00959, EC 5.4.2.2). Catalysed by phosphoglucomutase: E3U25_08275.

This pathway is Glycolysis / Gluconeogenesis - Paracoccus versutus.
KEGG pathway pver00010
Class: Metabolism > Carbohydrate metabolism

[Modules complete in this genome]
  Glycolysis, core module involving three-carbon compounds (M00002)
  Gluconeogenesis, oxaloacetate => fructose-6P (M00003)
  Glycolysis (Embden-Meyerhof pathway), glucose => pyruvate (M00001)
  Pyruvate oxidation, pyruvate => acetyl-CoA (M00307)
